Organism: Mucilaginibacter terrenus. Proteins placed by automatic annotation (unreviewed entries).

Member: D-alanine--D-alanine ligase (EC 6.3.2.4). Genes: ddl (DYU05_00675, A0A3E2NTD0)
  2 D-alanine + ATP = D-alanyl-D-alanine + ADP + phosphate + H(+) [RHEA:11224]
Member: UDP-N-acetylmuramate dehydrogenase (EC 1.3.1.98). Genes: murB (DYU05_16870, A0A3E2NMQ9)
  UDP-N-acetyl-alpha-D-muramate + NADP(+) = UDP-N-acetyl-3-O-(1-carboxyvinyl)-alpha-D-glucosamine + NADPH + H(+) [RHEA:12248]
Member: glutamate racemase (EC 5.1.1.3). Genes: murI (DYU05_08695, A0A3E2NXB4)
  L-glutamate = D-glutamate [RHEA:12813]
Member: UDP-N-acetylmuramoyl-L-alanine--D-glutamate ligase (EC 6.3.2.9). Genes: murD (DYU05_16440, A0A3E2NMH5)
  UDP-N-acetyl-alpha-D-muramoyl-L-alanine + D-glutamate + ATP = UDP-N-acetyl-alpha-D-muramoyl-L-alanyl-D-glutamate + ADP + phosphate + H(+) [RHEA:16429]
Member: UDP-N-acetylglucosamine 1-carboxyvinyltransferase (EC 2.5.1.7). Genes: murA (DYU05_07790, A0A3E2NWV0)
  phosphoenolpyruvate + UDP-N-acetyl-alpha-D-glucosamine = UDP-N-acetyl-3-O-(1-carboxyvinyl)-alpha-D-glucosamine + phosphate [RHEA:18681]
Member: UDP-N-acetylmuramate--L-alanine ligase (EC 6.3.2.8). Genes: murC (DYU05_16425, A0A3E2NMM6)
  UDP-N-acetyl-alpha-D-muramate + L-alanine + ATP = UDP-N-acetyl-alpha-D-muramoyl-L-alanine + ADP + phosphate + H(+) [RHEA:23372]
Member: UDP-N-acetylmuramoyl-L-alanyl-D-glutamate--2,6-diaminopimelate ligase (EC 6.3.2.13). Genes: murE (DYU05_16450, A0A3E2NMK1)
  UDP-N-acetyl-alpha-D-muramoyl-L-alanyl-D-glutamate + meso-2,6-diaminopimelate + ATP = UDP-N-acetyl-alpha-D-muramoyl-L-alanyl-gamma-D-glutamyl-meso-2,6-diaminopimelate + ADP + phosphate + H(+) [RHEA:23676]
Member: peptidoglycan glycosyltransferase (EC 2.4.99.28). Genes: mtgA (DYU05_09570, A0A3E2NZ08)
  [GlcNAc-(1->4)-Mur2Ac(oyl-L-Ala-gamma-D-Glu-L-Lys-D-Ala-D-Ala)](n)-di-trans,octa-cis-undecaprenyl diphosphate + beta-D-GlcNAc-(1->4)-Mur2Ac(oyl-L-Ala-gamma-D-Glu-L-Lys-D-Ala-D-Ala)-di-trans,octa-cis-undecaprenyl diphosphate = [GlcNAc-(1->4)-Mur2Ac(oyl-L-Ala-gamma-D-Glu-L-Lys-D-Ala-D-Ala)](n+1)-di-trans,octa-cis-undecaprenyl diphosphate + di-trans,octa-cis-undecaprenyl diphosphate + H(+) [RHEA:23708]
Member: UDP-N-acetylmuramoyl-tripeptide--D-alanyl-D-alanine ligase (EC 6.3.2.10). Genes: murF (DYU05_12055, A0A3E2NRF7)
  D-alanyl-D-alanine + UDP-N-acetyl-alpha-D-muramoyl-L-alanyl-gamma-D-glutamyl-meso-2,6-diaminopimelate + ATP = UDP-N-acetyl-alpha-D-muramoyl-L-alanyl-gamma-D-glutamyl-meso-2,6-diaminopimeloyl-D-alanyl-D-alanine + ADP + phosphate + H(+) [RHEA:28374]
Member: phospho-N-acetylmuramoyl-pentapeptide-transferase (EC 2.7.8.13). Genes: mraY (DYU05_16445, A0A3E2NMH3)
  UDP-N-acetyl-alpha-D-muramoyl-L-alanyl-gamma-D-glutamyl-meso-2,6-diaminopimeloyl-D-alanyl-D-alanine + di-trans,octa-cis-undecaprenyl phosphate = di-trans,octa-cis-undecaprenyl diphospho-N-acetyl-alpha-D-muramoyl-L-alanyl-D-glutamyl-meso-2,6-diaminopimeloyl-D-alanyl-D-alanine + UMP [RHEA:28386]
Member: undecaprenyldiphospho-muramoylpentapeptide beta-N-acetylglucosaminyltransferase (EC 2.4.1.227). Genes: murG (DYU05_16430, A0A3E2NMH4)
  di-trans,octa-cis-undecaprenyl diphospho-N-acetyl-alpha-D-muramoyl-L-alanyl-D-glutamyl-meso-2,6-diaminopimeloyl-D-alanyl-D-alanine + UDP-N-acetyl-alpha-D-glucosamine = di-trans,octa-cis-undecaprenyl diphospho-[N-acetyl-alpha-D-glucosaminyl-(1->4)]-N-acetyl-alpha-D-muramoyl-L-alanyl-D-glutamyl-meso-2,6-diaminopimeloyl-D-alanyl-D-alanine + UDP + H(+) [RHEA:31227]
Other members. Genes: DYU05_06850 (A0A3E2NWC5), DYU05_07035 (A0A3E2NWF7)

Pathway: peptidoglycan biosynthesis (cell wall biogenesis) in Mucilaginibacter terrenus.
